phaeogem Pelvetia canaliculata: pyridoxal 5'-phosphate biosynthesis I
Organism: Pelvetia canaliculata
4 reactions and 19 genes.

reaction | equation | compartment | EC | gene rule | PMID
DXS-RXN: 1-Deoxy-D-xylulose-5-phosphate pyruvate-lyase (carboxylating) | H+ + pyruvate + D-glyceraldehyde 3-phosphate → 1-deoxy-D-xylulose 5-phosphate + CO2 | cytosol | - | (P_canaliculata_contig26593_12420_1) or (P_canaliculata_contig19344_9718_1) or (P_canaliculata_contig7956_21638_1) | -
ERYTHRON4PDEHYDROG-RXN: 4-phospho-D-erythronate:NAD+ 2-oxidoreductase | 4-phospho-D-erythronate + NAD+ → H+ + (3R)-3-hydroxy-2-oxo-4 phosphooxybutanoate + NADH | cytosol | - | P_canaliculata_contig161402_7595_1 | -
PSERTRANSAMPYR-RXN: 3-O-phospho-L-serine:2-oxoglutarate aminotransferase | 4-phosphooxy-L-threonine + 2-oxoglutarate ⇌ (3R)-3-hydroxy-2-oxo-4 phosphooxybutanoate + L-glutamate | cytosol | - | (P_canaliculata_contig1804_9150_1 and P_canaliculata_contig95875_23611_1) or (P_canaliculata_contig7775_21444_1) or (P_canaliculata_contig1804_9150_1) or (P_canaliculata_contig95875_23611_1) | -
PNPOXI-RXN: Pyridoxine 5-phosphate:oxygen oxidoreductase (deaminating) | dioxygen + pyridoxine 5'-phosphate → hydrogen peroxide + pyridoxal 5'-phosphate | cytosol | - | (P_canaliculata_contig58_18887_1) or (P_canaliculata_contig15969_7392_1) or (P_canaliculata_contig12109_2750_1) or (P_canaliculata_contig9334_23344_1) or (P_canaliculata_contig4812_17400_1) or (P_canaliculata_contig13298_4244_1) or (P_canaliculata_contig119413_2495_1 and P_canaliculata_contig19_9581_1) or (P_canaliculata_contig45_16822_1) or (P_canaliculata_contig4812_17400_1 and P_canaliculata_contig13298_4244_1) or (P_canaliculata_contig45_16822_1 and P_canaliculata_contig15969_7392_1) or (P_canaliculata_contig119413_2495_1 and P_canaliculata_contig9334_23344_1 and P_canaliculata_contig19_9581_1) or (P_canaliculata_contig50077_17726_1 and P_canaliculata_contig55509_18532_1) or (P_canaliculata_contig1948_9769_1) | -

Genes: P_canaliculata_contig26593_12420_1, P_canaliculata_contig19344_9718_1, P_canaliculata_contig7956_21638_1, P_canaliculata_contig161402_7595_1, P_canaliculata_contig58_18887_1, P_canaliculata_contig15969_7392_1, P_canaliculata_contig12109_2750_1, P_canaliculata_contig9334_23344_1, P_canaliculata_contig4812_17400_1, P_canaliculata_contig13298_4244_1, P_canaliculata_contig119413_2495_1, P_canaliculata_contig19_9581_1, P_canaliculata_contig45_16822_1, P_canaliculata_contig50077_17726_1, P_canaliculata_contig55509_18532_1, P_canaliculata_contig1948_9769_1, P_canaliculata_contig1804_9150_1, P_canaliculata_contig95875_23611_1, P_canaliculata_contig7775_21444_1